Tetrahydrofolate interconversion in Pseudochrobactrum saccharolyticum

Class: One-carbon metabolism. Proteins placed by automatic annotation (unreviewed entries).

Member: glycine hydroxymethyltransferase (EC 2.1.2.1); D-alanine 2-hydroxymethyltransferase (EC 2.1.2.7). Genes: glyA (HNQ68_003326, A0A7W8ALU8)
  (6R)-5,10-methylene-5,6,7,8-tetrahydrofolate + glycine + H2O = (6S)-5,6,7,8-tetrahydrofolate + L-serine [RHEA:15481]
  (6R)-5,10-methylene-5,6,7,8-tetrahydrofolate + D-alanine + H2O = 2-methylserine + (6S)-5,6,7,8-tetrahydrofolate [RHEA:10064]
Member: methylenetetrahydrofolate reductase (NADH) (EC 1.5.1.54); methylenetetrahydrofolate reductase [NAD(P)H] (EC 1.5.1.20). Genes: HNQ68_002493 (A0A7W8EQS2)
  (6S)-5-methyl-5,6,7,8-tetrahydrofolate + NAD(+) = (6R)-5,10-methylene-5,6,7,8-tetrahydrofolate + NADH + H(+) [RHEA:19821]
Member: formate--tetrahydrofolate ligase (EC 6.3.4.3). Genes: fhs (HNQ68_002130, A0A7W8EPR6)
  (6S)-5,6,7,8-tetrahydrofolate + formate + ATP = (6R)-10-formyltetrahydrofolate + ADP + phosphate [RHEA:20221]
Member: methenyltetrahydrofolate cyclohydrolase (EC 3.5.4.9); methylenetetrahydrofolate dehydrogenase (NADP(+)) (EC 1.5.1.5). Genes: folD (HNQ68_000271, A0A7W8EN19)
  (6R)-5,10-methenyltetrahydrofolate + H2O = (6R)-10-formyltetrahydrofolate + H(+) [RHEA:23700]
  (6R)-5,10-methylene-5,6,7,8-tetrahydrofolate + NADP(+) = (6R)-5,10-methenyltetrahydrofolate + NADPH [RHEA:22812]
